A KEGG organism pathway
Organism: Acidithiobacillus sibiricus A1 (Prokaryotes > Bacteria > other Pseudomonadota > Acidithiobacillales)
The steps and any description are KEGG's general ones. This genome's genes are matched to them by orthology.
Only part of this genome's gene assignments is listed here.

[Reactions]
L-Tyrosine <=> 3-(4-Hydroxyphenyl)pyruvate. L-Tyrosine + 2-Oxoglutarate <=> 3-(4-Hydroxyphenyl)pyruvate + L-Glutamate (R00734, EC 2.6.1.9). Catalysed by histidinol-phosphate aminotransferase: hisC (R4T48_04940), hisC (R4T48_12005).

This pathway is Novobiocin biosynthesis - Acidithiobacillus sibiricus A1.
KEGG pathway asib00401
Class: Metabolism > Biosynthesis of other secondary metabolites
